Organism: Granulibacter bethesdensis CGDNIH1, genome GCF_000014285.2 (Alphaproteobacteria); 5 of 11 orthologous groups of one pathway present.

- Gld, Glucose 1-dehydrogenase (COG2303; EC 1.1.5.9): GBCGDNIH1_RS20550 (WP_011632309.1, 575 aa)
- GntK, Gluconate kinase (COG3265; EC 2.7.1.12): GBCGDNIH1_RS16765 (WP_011631566.1, 168 aa)
- CutA, Glyceraldehyde dehydrogenase large chain (COG1529; EC 1.2.99.8): GBCGDNIH1_RS16445 (WP_011631501.1, 717 aa)
- CutC, Glyceraldehyde dehydrogenase small chain (COG2080; EC 1.2.99.8): GBCGDNIH1_RS16440 (WP_025286308.1, 150 aa)
- GckA, Glycerate 2-kinase (COG2379; EC 2.7.1.165): GBCGDNIH1_RS14245 (WP_011631072.1, 422 aa)
Not found in this genome: Gdh (COG1063), Gnl (COG3386), GntF (COG1070), Gad (COG4948), CutB (COG1319), GarK (COG1929)

Pathway or system: Non-phosphorylated Entner-Doudoroff pathway.
